L-arginine degradation via AST pathway in Paraburkholderia lycopersici

Class: Amino-acid degradation. Proteins placed by automatic annotation (unreviewed entries).

Sub-pathway: L-glutamate and succinate from L-arginine
Step 2 of 5: N-succinylarginine dihydrolase (EC 3.5.3.23). Genes: astB (SAMN05421548_106204, A0A1G6LD15)
  N(2)-succinyl-L-arginine + 2 H2O + 2 H(+) = N(2)-succinyl-L-ornithine + 2 NH4(+) + CO2 [RHEA:19533]
Step 4 of 5: succinylglutamate-semialdehyde dehydrogenase (EC 1.2.1.71). Genes: astD (SAMN05421548_106205, A0A1G6LEH2)
  N-succinyl-L-glutamate 5-semialdehyde + NAD(+) + H2O = N-succinyl-L-glutamate + NADH + 2 H(+) [RHEA:10812]
Step 5 of 5: succinylglutamate desuccinylase (EC 3.5.1.96). Genes: astE (SAMN05421548_106203, A0A1G6LDL3)
  N-succinyl-L-glutamate + H2O = L-glutamate + succinate [RHEA:15169]
